A KEGG organism pathway
Organism: Mustela putorius furo (domestic ferret) (Eukaryotes > Animals > Mammals > Carnivora)
Derived from the reference map by orthology, which does not show that the pathway is active here.

Interactions and regulation (reference wiring, genes placed by orthology):
* Key: -> activation, -| inhibition, => induced expression, =| repressed expression, --- binding, -+- dissociation, ..> indirect effect, -/- lost interaction, ... state change.
* HSPB1 -| NFKB1/RELA (indirect effect)
* GNAQ group (GNAQ, GNA11, GNA14, GNA15) -> PLCB2 group (PLCB2, PLCB1, PLCB4, PLCB3) (indirect effect)
* PLCB2 group -> PRKCA/PRKCB/PRKCG via Diacylglycerol
* GNAS/GNAL/106003427 [GNAS] -> ADCY1 (indirect effect)
* IL1B -> IL1R1/IL1R2
* IL1R1/IL1R2 -> NFKB1/RELA (indirect effect)
* the complex of CD14 + TLR2/TLR4 -> NFKB1/RELA (indirect effect)
* ITGB2/ITGAM -> PIK3R2 group (PIK3R2, PIK3R3, PIK3R1, PIK3CD, PIK3CB, PIK3CA)
* PIK3R2 group -> Hydrogen peroxide (indirect effect)
* 101688994 [PRDX1] -| Hydrogen peroxide
* SERPINB13 group (SERPINB13, SERPINB3, SERPINB10, SERPINB9, SERPINB6) -| CTSG

Genes:
* PIK3CD (101676567): phosphatidylinositol 4,5-bisphosphate 3-kinase catalytic subunit delta isoform isoform X1 [K00922; EC 2.7.1.153]
* PIK3CB (101681650): phosphatidylinositol 4,5-bisphosphate 3-kinase catalytic subunit beta isoform isoform X1 [K00922; EC 2.7.1.153]
* PIK3CA (101684443): phosphatidylinositol 4,5-bisphosphate 3-kinase catalytic subunit alpha isoform [K00922; EC 2.7.1.153]
* CTSG (101694605): cathepsin G [K01319; EC 3.4.21.20]
* ARG2 (101671958): arginase-2, mitochondrial isoform X1 [K01476; EC 3.5.3.1]
* ARG1 (101692090): arginase-1 [K01476; EC 3.5.3.1]
* CASP3 (101690858): caspase-3 [K02187; EC 3.4.22.56]
* NFKB1 (101680542): nuclear factor NF-kappa-B p105 subunit isoform X1 [K02580]
* PIK3R2 (101680399): phosphatidylinositol 3-kinase regulatory subunit beta [K02649]
* PIK3R3 (101683594): phosphoinositide-3-kinase regulatory subunit alpha/beta/delta [K02649]
* PIK3R1 (101683710): phosphatidylinositol 3-kinase regulatory subunit alpha isoform X1 [K02649]
* PRKCA (101679339): protein kinase C alpha type isoform X1 [K02677; EC 2.7.11.13]
* TNF (101687148): tumor necrosis factor isoform X1 [K03156]
* C8A (101676192): complement component C8 alpha chain [K03997]
* C8B (101676491): complement component C8 beta chain [K03998]
* C8G (101690742): complement component C8 gamma chain [K03999]
* C9 (101671259): complement component C9 [K04000]
* PRKACA (101681986): cAMP-dependent protein kinase catalytic subunit alpha isoform X1 [K04345; EC 2.7.11.11]
* PRKACB (101692436): cAMP-dependent protein kinase catalytic subunit beta isoform X1 [K04345; EC 2.7.11.11]
* IL1R1 (101670524): interleukin-1 receptor type 1 [K04386]
* IL1R2 (101694390): interleukin-1 receptor type 2 isoform X1 [K04387]
* CD14 (101682942): monocyte differentiation antigen CD14 [K04391]
* HSPB1 (101673707): heat shock protein beta-1 [K04455]
* IL1B (101688006): interleukin-1 beta [K04519]
* GNAS (101694142): guanine nucleotide-binding protein G(s) subunit alpha [K04632]
* 106003427: guanine nucleotide-binding protein G(s) subunit alpha [K04632]
* GNAL (101687077): guanine nucleotide-binding protein G(olf) subunit alpha [K04633]
* GNAQ (101674115): guanine nucleotide-binding protein G(q) subunit alpha isoform X1 [K04634]
* GNA11 (101681131): guanine nucleotide-binding protein subunit alpha-11 [K04635]
* GNA14 (101673258): guanine nucleotide-binding protein subunit alpha-14 [K04636]
* GNA15 (101687308): guanine nucleotide-binding protein subunit alpha-15 [K04637]
* IFNG (101693741): interferon gamma [K04687]
* RELA (101680239): transcription factor p65 [K04735]
* IL6 (101671465): interleukin-6 [K05405]
* IL12A (101689314): interleukin-12 subunit alpha [K05406]
* IL12B (101676232): interleukin-12 subunit beta [K05425]
* CSF2 (106004834): granulocyte-macrophage colony-stimulating factor [K05427]
* IL10 (101672145): interleukin-10 [K05443]
* 101672378: C-X-C motif chemokine 1/2/3 [K05505]
* 101672663: C-X-C motif chemokine 1/2/3 [K05505]
* LAMC1 (101672384): laminin subunit gamma-1 [K05635]
* LAMB1 (101674947): laminin subunit beta-1 [K05636]
* LAMA1 (101673993): laminin subunit alpha-1 [K05637]
* LAMA2 (101687362): laminin subunit alpha-2 [K05637]
* ACTN1 (101674626): alpha-actinin-1 isoform X3 [K05699]
* ACTN4 (101685186): alpha-actinin-4 isoform X1 [K05699]
* VCL (101679725): vinculin isoform X1 [K05700]
* FN1 (101692402): fibronectin isoform X2 [K05717]
* PTK2 (101681759): focal adhesion kinase 1 isoform X1 [K05725; EC 2.7.10.2]
* PLCB2 (101673753): 1-phosphatidylinositol 4,5-bisphosphate phosphodiesterase beta-2 isoform X1 [K05858; EC 3.1.4.11]
* PLCB1 (101678347): 1-phosphatidylinositol 4,5-bisphosphate phosphodiesterase beta-1 isoform X2 [K05858; EC 3.1.4.11]
* PLCB4 (101679345): 1-phosphatidylinositol 4,5-bisphosphate phosphodiesterase beta-4 isoform X1 [K05858; EC 3.1.4.11]
* PLCB3 (101687768): 1-phosphatidylinositol 4,5-bisphosphate phosphodiesterase beta-3 [K05858; EC 3.1.4.11]
* COL1A1 (101686788): collagen alpha-1(I) chain isoform X1 [K06236]
* COL1A2 (101690329): collagen alpha-2(I) chain [K06236]
* COL4A6 (101671302): collagen alpha-6(IV) chain [K06237]
* COL4A5 (101679039): collagen alpha-5(IV) chain isoform X1 [K06237]
* COL4A1 (101680746): collagen alpha-1(IV) chain isoform X3 [K06237]
* COL4A2 (101681217): collagen alpha-2(IV) chain [K06237]
* COL4A4 (101691865): collagen alpha-4(IV) chain [K06237]
* COL4A3 (101692148): collagen alpha-3(IV) chain isoform X1 [K06237]
* LAMA3 (101679813): laminin subunit alpha-3 isoform X2 [K06240]
* LAMA5 (101688005): laminin subunit alpha-5 [K06240]
* LAMA4 (101680463): laminin subunit alpha-4 isoform X1 [K06241]
* LAMB2 (101685630): laminin subunit beta-2 [K06243]
* LAMB3 (101690170): laminin subunit beta-3 [K06244]
* LAMB4 (101674077): laminin subunit beta-4 isoform X1 [K06245]
* LAMC2 (101683828): laminin subunit gamma-2 [K06246]
* LAMC3 (101691421): laminin subunit gamma-3 [K06247]
* ITGAM (101674995): integrin alpha-M [K06461]
* ITGB2 (101690974): integrin beta-2 [K06464]
* RAB5A (101684536): ras-related protein Rab-5A [K07887]
* RAB5B (101674990): Ras-related protein Rab-5B [K07888]
* RAB5C (101694461): Ras-related protein Rab-5C [K07889]
* RAB7A (101686213): ras-related protein Rab-7a [K07897; EC 3.6.5.2]
* RAB7B (101686468): ras-related protein Rab-7b isoform X1 [K07898]
* ADCY1 (101676834): adenylate cyclase type 1 isoform X1 [K08041; EC 4.6.1.1]
* CXCL8 (101676365): interleukin-8 [K10030]
* TLR2 (101681595): toll-like receptor 2 [K10159]
* TLR4 (101690347): toll-like receptor 4 isoform X1 [K10160]
* NOS2 (101694448): nitric oxide synthase, inducible isoform X1 [K13241; EC 1.14.13.39]
* 101688994: peroxiredoxin-1 [K13279; EC 1.11.1.24]
* TGFB1 (101670127): transforming growth factor beta-1 isoform X1 [K13375]
* TGFB2 (101677182): transforming growth factor beta-2 isoform X1 [K13376]
* TGFB3 (101678400): transforming growth factor beta-3 [K13377]
* SERPINB13 (101675975): serpin B [K13963]
* SERPINB3 (101677057): serpin B [K13963]
* SERPINB10 (101681878): serpin B [K13963]
* SERPINB9 (101683464): serpin B [K13963]
* SERPINB6 (101683766): serpin B [K13963]
* PRKCB (101680372): protein kinase C beta type isoform X1 [K19662; EC 2.7.11.13]
* PRKCG (101671536): protein kinase C gamma type [K19663; EC 2.7.11.13]
* COL3A1 (101673325): collagen alpha-1(III) chain [K19720]

This pathway is Amoebiasis - Mustela putorius furo (domestic ferret).
KEGG pathway mpuf05146
Class: Human Diseases > Infectious disease: parasitic
